Organism: Deferribacter desulfuricans SSM1, genome GCF_000010985.1 (Deferribacterota); 14 of 15 orthologous groups of one pathway present.

- AccA, Acetyl-CoA carboxylase alpha subunit (COG0825; EC 6.4.1.2): DEFDS_RS05895 (WP_013007889.1, 320 aa)
  hydrogencarbonate + acetyl-CoA + ATP = malonyl-CoA + ADP + phosphate + H(+)
- AccB, Biotin carboxyl carrier protein (COG0511): DEFDS_RS02280 (WP_013007198.1, 160 aa)
- AccD, Acetyl-CoA carboxylase beta subunit (COG0777; EC 6.4.1.2): DEFDS_RS02870 (WP_013007309.1, 282 aa)
  hydrogencarbonate + acetyl-CoA + ATP = malonyl-CoA + ADP + phosphate + H(+)
- FabD, Malonyl CoA-acyl carrier protein transacylase (COG0331; EC 2.3.1.39): DEFDS_RS00765 (WP_013006911.1, 308 aa)
  holo-[ACP] + malonyl-CoA = malonyl-[ACP] + CoA
- FabH, 3-oxoacyl-[acyl-carrier-protein] synthase III (COG0332; EC 2.3.1.41;EC 2.3.1.180): DEFDS_RS00760 (WP_013006910.1, 325 aa)
  a fatty acyl-[ACP] + malonyl-[ACP] + H(+) = a 3-oxoacyl-[ACP] + holo-[ACP] + CO2; malonyl-[ACP] + acetyl-CoA + H(+) = 3-oxobutanoyl-[ACP] + CO2 + CoA
- FabG, 3-oxoacyl-[acyl-carrier-protein] reductase (COG1028; EC 1.1.1.100): DEFDS_RS00770 (WP_013006912.1, 249 aa), DEFDS_RS01865 (WP_041223557.1, 233 aa), DEFDS_RS03530 (WP_013007432.1, 262 aa), DEFDS_RS11045 (WP_013008874.1, 249 aa)
  a (3R)-hydroxyacyl-[ACP] + NADP(+) = a 3-oxoacyl-[ACP] + NADPH + H(+)
- FabA, 3-hydroxymyristoyl/3-hydroxydecanoyl-[acyl carrier protein] dehydratase (COG0764; EC 4.2.1.59): DEFDS_RS00545 (WP_013006867.1, 142 aa)
  a (3R)-hydroxyacyl-[ACP] = a (2E)-enoyl-[ACP] + H2O
- FabI, Enoyl-[acyl-carrier-protein] reductase (COG0623; EC 1.3.1.9): DEFDS_RS09110 (WP_013008507.1, 255 aa)
  a 2,3-saturated acyl-[ACP] + NAD(+) = a (2E)-enoyl-[ACP] + NADH + H(+)
- FabB, 3-oxoacyl-[acyl-carrier-protein] synthase (COG0304; EC 2.3.1.41): DEFDS_RS00780 (WP_013006914.1, 412 aa)
  a fatty acyl-[ACP] + malonyl-[ACP] + H(+) = a 3-oxoacyl-[ACP] + holo-[ACP] + CO2
- PaaJ, Acetyl-CoA acetyltransferase (COG0183; EC 2.3.1.9): DEFDS_RS07370 (WP_013008172.1, 392 aa), DEFDS_RS09260 (WP_013008537.1, 391 aa), DEFDS_RS09735 (WP_013008625.1, 480 aa)
  2 acetyl-CoA = acetoacetyl-CoA + CoA
- FadB, 3-hydroxyacyl-CoA dehydrogenase (COG1250; EC 1.1.1.35): DEFDS_RS07375 (WP_013008173.1, 795 aa), DEFDS_RS09255 (WP_013008536.1, 281 aa)
  a (3S)-3-hydroxyacyl-CoA + NAD(+) = a 3-oxoacyl-CoA + NADH + H(+)
- CaiD, Enoyl-CoA hydratase/carnithine racemase (COG1024; EC 4.2.1.17;EC 4.2.1.149): DEFDS_RS01645 (WP_013007075.1, 237 aa), DEFDS_RS01650 (WP_041223548.1, 269 aa), DEFDS_RS07375 (WP_013008173.1, 795 aa), DEFDS_RS09250 (WP_041223714.1, 261 aa), DEFDS_RS10470 (WP_013008770.1, 213 aa), DEFDS_RS10480 (WP_153801494.1, 261 aa)
  (1) a 4-saturated-(3S)-3-hydroxyacyl-CoA = a (3E)-enoyl-CoA + H2O. (2) a (3S)-3-hydroxyacyl-CoA = a (2E)-enoyl-CoA + H2O; (R)-carnitinyl-CoA = crotonobetainyl-CoA + H2O
- CaiA, Acyl-CoA dehydrogenase (COG1960; EC 1.3.99.-): DEFDS_RS07365 (WP_013008171.1, 592 aa), DEFDS_RS09245 (WP_013008534.1, 379 aa)
- AcpP, Acyl carrier protein (COG0236): DEFDS_RS00775 (WP_013006913.1, 78 aa)
Not found in this genome: AccC (COG0439)

Pathway or system: Fatty acids biosynthesis.
